Organism: Caballeronia mineralivorans PML1(12). Proteins placed by automatic annotation (unreviewed entries).

Member: 3-deoxy-8-phosphooctulonate synthase (EC 2.5.1.55). Genes: kdsA (EOS_33315, A0A0J1CN23), kdsA (EOS_24775, A0A0J1CSI7)
  D-arabinose 5-phosphate + phosphoenolpyruvate + H2O = 3-deoxy-alpha-D-manno-2-octulosonate-8-phosphate + phosphate [RHEA:14053]

Pathway: lipopolysaccharide biosynthesis (bacterial outer membrane biogenesis) in Caballeronia mineralivorans PML1(12).
